Carnitine metabolism in Acinetobacter wuhouensis

Class: Amine and polyamine metabolism. Proteins placed by automatic annotation (unreviewed entries).

Member: carnitine monooxygenase (EC 1.14.13.239). Genes: EXU28_08845 (A0A4Q7AKB1)
  (R)-carnitine + NADPH + O2 + H(+) = (3R)-3-hydroxy-4-oxobutanoate + trimethylamine + NADP(+) + H2O [RHEA:55368]
  (R)-carnitine + NADH + O2 + H(+) = (3R)-3-hydroxy-4-oxobutanoate + trimethylamine + NAD(+) + H2O [RHEA:55396]
